Organism: Spirodela polyrhiza
Source: MapMan bin assignment (MapMan store resource 545)

Genes assigned to this bin (1):
- spipo3g0020000

MapMan bin: Photosynthesis > photophosphorylation > cytochrome b6/f complex > assembly > assembly factor (DAC)
Identifier: 1.1.2.9.6
Parent bin: Photosynthesis > photophosphorylation > cytochrome b6/f complex > assembly
